Pathway: Pyruvate metabolism - Nestor notabilis (Kea)
KEGG pathway nnt00620
Organism: Nestor notabilis (Kea) (Eukaryotes > Animals > Birds > Psittaciformes)
Projected from a reference pathway through KEGG orthologs, so not all of it need apply to this organism.
Class: Metabolism > Carbohydrate metabolism

Reactions
  Pyruvate + Thiamin diphosphate => 2-(alpha-Hydroxyethyl)thiamine diphosphate. Pyruvate + Thiamin diphosphate <=> 2-(alpha-Hydroxyethyl)thiamine diphosphate + CO2 (R00014, EC 1.2.4.1). Catalysed by pyruvate dehydrogenase E1 component subunit beta: PDHB (104404559).
  2-(alpha-Hydroxyethyl)thiamine diphosphate + Enzyme N6-(lipoyl)lysine <=> [Dihydrolipoyllysine-residue acetyltransferase] S-acetyldihydrolipoyllysine + Thiamin diphosphate (R03270, EC 1.2.4.1). Catalysed by pyruvate dehydrogenase E1 component subunit beta: PDHB.
  [Dihydrolipoyllysine-residue acetyltransferase] S-acetyldihydrolipoyllysine <=> Acetyl-CoA + Enzyme N6-(dihydrolipoyl)lysine. Acetyl-CoA + Enzyme N6-(dihydrolipoyl)lysine <=> CoA + [Dihydrolipoyllysine-residue acetyltransferase] S-acetyldihydrolipoyllysine (R02569, EC 2.3.1.12). Catalysed by pyruvate dehydrogenase E2 component (dihydrolipoyllysine-residue acetyltransferase): DLAT (104399583).
  Enzyme N6-(dihydrolipoyl)lysine <=> Enzyme N6-(lipoyl)lysine. Enzyme N6-(dihydrolipoyl)lysine + NAD+ <=> Enzyme N6-(lipoyl)lysine + NADH + H+ (R07618, EC 1.8.1.4). Catalysed by dihydrolipoyl dehydrogenase: 104399046.
  (S)-Malate <=> Pyruvate + CO2. (S)-Malate + NADP+ <=> Pyruvate + CO2 + NADPH + H+ (R00216, EC 1.1.1.40). Catalysed by malate dehydrogenase (oxaloacetate-decarboxylating)(NADP+): 104400108, 104408758.
  Oxaloacetate <=> (S)-Malate. (S)-Malate + NAD+ <=> Oxaloacetate + NADH + H+ (R00342, EC 1.1.1.37). Catalysed by malate dehydrogenase: MDH1 (104409655); malate dehydrogenase: MDH2 (104405365).
  Phosphoenolpyruvate => Pyruvate. ATP + Pyruvate <=> ADP + Phosphoenolpyruvate (R00200, EC 2.7.1.40). Catalysed by pyruvate kinase: PKM (104410889).
  Acetyl phosphate => Acetate. Acetyl phosphate + H2O <=> Acetate + Orthophosphate (R00317, EC 3.6.1.7). Catalysed by acylphosphatase: ACYP1 (104405700), 104407729.
  Acetyl-CoA => Acetate. Acetyl-CoA + H2O <=> CoA + Acetate (R00227, EC 3.1.2.1). Catalysed by acetyl-CoA hydrolase: ACOT12 (104405564).
  Acetate <=> Acetyl adenylate. ATP + Acetate <=> Diphosphate + Acetyl adenylate (R00316, EC 6.2.1.1). Catalysed by acetyl-CoA synthetase: ACSS2 (104399602), ACSS1 (104402847).
  Acetyl adenylate <=> Acetyl-CoA. Acetyl adenylate + CoA <=> AMP + Acetyl-CoA (R00236, EC 6.2.1.1). Catalysed by acetyl-CoA synthetase: ACSS2, ACSS1.
  Acetyl-CoA => Acetoacetyl-CoA. 2 Acetyl-CoA <=> CoA + Acetoacetyl-CoA (R00238, EC 2.3.1.9). Catalysed by acetyl-CoA C-acetyltransferase: ACAT2 (104399748), ACAT1 (104405501).
  (S)-Malate <=> Pyruvate. (S)-Malate + NAD+ <=> Pyruvate + CO2 + NADH + H+ (R00214, EC 1.1.1.38). Catalysed by malate dehydrogenase (oxaloacetate-decarboxylating): ME2 (104406167).
  Acetyl-CoA => Malonyl-CoA. ATP + Acetyl-CoA + HCO3- <=> ADP + Orthophosphate + Malonyl-CoA (R00742, EC 6.4.1.2). Catalysed by acetyl-CoA carboxylase / biotin carboxylase 2: ACACB (104412559); acetyl-CoA carboxylase / biotin carboxylase 1: ACACA (104413005).
  Phosphoenolpyruvate => Pyruvate. Nucleoside triphosphate + Pyruvate <=> NDP + Phosphoenolpyruvate (R02320, EC 2.7.1.40). Catalysed by pyruvate kinase: PKM.
  Oxaloacetate <=> Phosphoenolpyruvate. GTP + Oxaloacetate <=> GDP + Phosphoenolpyruvate + CO2 (R00431, EC 4.1.1.32). Catalysed by phosphoenolpyruvate carboxykinase (GTP): PCK1 (104403327).
  Oxaloacetate <=> Phosphoenolpyruvate. ITP + Oxaloacetate <=> IDP + Phosphoenolpyruvate + CO2 (R00726, EC 4.1.1.32). Catalysed by phosphoenolpyruvate carboxykinase (GTP): PCK1.
  (S)-Malate <=> Fumarate. (S)-Malate <=> Fumarate + H2O (R01082, EC 4.2.1.2). Catalysed by fumarate hydratase, class II: FH (104412726).
  (S)-Lactate <=> Pyruvate. (S)-Lactate + NAD+ <=> Pyruvate + NADH + H+ (R00703, EC 1.1.1.27). Catalysed by L-lactate dehydrogenase: 104400324, LDHB (104400683).
  Ethanol <=> Acetaldehyde. Ethanol + NADP+ <=> Acetaldehyde + NADPH + H+ (R00746, EC 1.1.1.2). Catalysed by alcohol dehydrogenase (NADP+): AKR1A1 (104400067).
  Acetaldehyde <=> Acetate. Acetaldehyde + NAD+ + H2O <=> Acetate + NADH + H+ (R00710, EC 1.2.1.3). Catalysed by aldehyde dehydrogenase (NAD+): ALDH3A2 (104404334), ALDH2 (104412243); aldehyde dehydrogenase family 9 member A1: ALDH9A1 (104402409); aldehyde dehydrogenase family 7 member A1: ALDH7A1 (104404083).
  Ethanol <=> Acetaldehyde. Ethanol + NAD+ <=> Acetaldehyde + NADH + H+ (R00754, EC 1.1.1.1). Catalysed by alcohol dehydrogenase 1/7: 104400032.
  (R)-S-Lactoylglutathione => (R)-Lactate. (R)-S-Lactoylglutathione + H2O <=> Glutathione + (R)-Lactate (R01736, EC 3.1.2.6). Catalysed by hydroxyacylglutathione hydrolase: HAGH (104406590).
  (R)-Lactaldehyde <=> Methylglyoxal. (R)-Lactaldehyde + NAD+ <=> Methylglyoxal + NADH + H+ (R02527, EC 1.1.1.79). Catalysed by glyoxylate/hydroxypyruvate reductase: GRHPR (104399190).
  (R)-S-Lactoylglutathione <=> Methylglyoxal. (R)-S-Lactoylglutathione <=> Glutathione + Methylglyoxal (R02530, EC 4.4.1.5). Catalysed by lactoylglutathione lyase: GLO1 (104400572).

Other genes on the map
  104400132: pyruvate dehydrogenase protein X component, mitochondrial-like [K13997]
